# Base excision repair - Vibrio coralliilyticus RE98
KEGG pathway vcy03410
Organism: Vibrio coralliilyticus RE98 (Prokaryotes > Bacteria > other Gammaproteobacteria > Vibrio)
The steps and any description are KEGG's general ones. This genome's genes are matched to them by orthology.
Class: Genetic Information Processing > Replication and repair

[Genes]
  IX92_09685: exodeoxyribonuclease III [K01142; EC 3.1.11.2]
  IX92_12230: endonuclease IV [K01151; EC 3.1.21.2]
  IX92_09410: DNA-3-methyladenine glycosidase [K01246; EC 3.2.2.20]
  ligA (IX92_11510): NAD-dependent DNA ligase LigA [K01972; EC 6.5.1.2]
  IX92_00360: DNA polymerase I [K02335; EC 2.7.7.7]
  IX92_13355: adenine glycosylase [K03575; EC 3.2.2.31]
  IX92_12225: uracil-DNA glycosylase [K03648; EC 3.2.2.27]
  IX92_15385: formamidopyrimidine-DNA glycosylase [K10563; EC 3.2.2.23, 4.2.99.18]
  IX92_10865: endonuclease III [K10773; EC 3.2.2.-, 4.2.99.18]
  IX92_24180: 3-methyladenine DNA glycosylase [K13529; EC 3.2.2.21]
